Flagellar assembly - Lysinibacillus sp. B2A1
KEGG pathway lyb02040
Organism: Lysinibacillus sp. B2A1 (Prokaryotes > Bacteria > Bacilli > Lysinibacillus)
Projected from a reference pathway through KEGG orthologs, so not all of it need apply to this organism.
Class: Cellular Processes > Cell motility

[Genes]
  C3943_06105: flagellar hook-basal body complex protein FliE [K02408]
  C3943_06110: flagellar M-ring protein FliF [K02409]
  C3943_06115: flagellar motor switch protein FliG [K02410]
  fliH (C3943_06120): flagellar assembly protein FliH [K02411]
  C3943_06125: flagellar protein export ATPase FliI [K02412; EC 7.4.2.8]
  fliJ (C3943_06130): flagellar export protein FliJ [K02413]
  C3943_06140: flagellar hook-length control protein FliK [K02414]
  C3943_06170: flagellar motor switch protein FliM [K02416]
  C3943_06175: flagellar motor switch phosphatase FliY [K02417]
  C3943_06185: flagellar protein [K02418]
  fliP (C3943_06190): flagellar biosynthetic protein FliP [K02419]
  fliQ (C3943_06195): flagellar biosynthetic protein FliQ [K02420]
  C3943_06200: flagellar type III secretion system protein FliR [K02421]
  flhA (C3943_06210): flagellar biosynthesis protein FlhA [K02400]
  flhB (C3943_06205): flagellar biosynthesis protein FlhB [K02401]
  C3943_06095: flagellar basal body rod protein FlgB [K02387]
  flgC (C3943_06100): flagellar basal body rod protein FlgC [K02388]
  C3943_06145: flagellar hook assembly protein FlgD [K02389]
  flgG (C3943_06155): flagellar basal body rod protein FlgG [K02390]
  C3943_03615: flagellar biosynthesis protein FlgG [K02391]
  C3943_03620: flagellar hook-basal body protein [K02392]
  C3943_04010: flagellar hook-associated protein FlgK [K02396]
  C3943_04015: flagellar hook-associated protein FlgL [K02397]
  C3943_03670: flagellin [K02406]
  C3943_04035: flagellin [K02406]
  C3943_04230: hypothetical protein [K02407]
  C3943_04240: flagellar protein FliS [K02422]
  C3943_04235: flagellar protein FliT [K02423]
  C3943_23320: flagellar motor protein MotA [K02556]
  C3943_23315: flagellar motor protein MotB [K02557]
  flgM (C3943_04000): flagellar biosynthesis anti-sigma factor FlgM [K02398]
  C3943_12490: RNA polymerase sigma factor RpoD [K03086]
  rpoN (C3943_07445): RNA polymerase sigma-54 factor [K03092]
  rpoN (C3943_26630): RNA polymerase sigma-54 factor [K03092]
  C3943_06260: FliA/WhiG family RNA polymerase sigma factor [K02405]
